Starch and sucrose metabolism in Mycobacterium pseudokansasii
Subsystem of 2341080.3 (emmamglass/ProbioticsAndWomensHealth), a genome-scale metabolic model of Mycobacterium pseudokansasii. It holds 19 reactions and 30 genes.
The model file names no subsystems; reactions are grouped by the subsystem or pathway that their identifiers have in BiGG, VMH, KEGG or MetaCyc, so a group may be only a fragment of its pathway.
Gene identifiers with a prefix, such as mkn:MKAN_05510, appear to be sequence matches in KEGG and can belong to other species.

- Maltose + H2O <=> 2 ALPHA-D-GLUCOSE in the cytosol. maltose glucohydrolase (EC 3.2.1.20), encoded by mkn:MKAN_05510 or dco:SAMEA4475696_1400.
- H2O + Sucrose <=> FRUCTOSE + ALPHA-D-GLUCOSE in the cytosol. R06088 (EC 3.2.1.20, 3.2.1.26, 3.2.1.48), encoded by mkn:MKAN_05510 or dco:SAMEA4475696_1400.
- beta-D-Glucose 1-phosphate + ALPHA-D-GLUCOSE => Phosphate + TRHL in the cytosol. Alpha,Alpha-Trehalose:Orthophosphate Beta-D-Glucosyltransferase (EC 2.4.1.64), encoded by mkn:MKAN_20325.
- Trehalose 6-phosphate + H2O <=> TRHL + Phosphate in the cytosol. R06228 (EC 3.1.3.12), encoded by wch:wcw_0140 or cmd:B841_11065 or miz:BAB75_03510 or cmq:B840_10780 or mkn:MKAN_20450.
- H2O + TRHL <=> 2 D-Glucose in the cytosol. Alpha,Alpha-Trehalase (Vacuolar) (EC 3.2.1.28), encoded by mkn:MKAN_27030.
- D-Glucoside + H2O <=> ROH + D-Glucose in the cytosol. D-Glucoside glucohydrolase (EC 3.2.1.21), encoded by mkn:MKAN_28750 or psei:GCE65_08370 or mkn:MKAN_16350 or dlu:A6035_10290 or mfol:DXT68_14260.
- Maltose <=> TRHL in the cytosol. Maltose alpha-D-glucosylmutase (EC 5.4.99.16), encoded by mkn:MKAN_15865.
- maltose-6-phosphate + H2O <=> ALPHA-D-GLUCOSE + 6-O-phosphonato-alpha-D-glucopyranose in the cytosol. Maltose-6'-phosphate 6-phosphoglucohydrolase (EC 3.2.1.122), encoded by elp:P12B_c3817.
- H2O + Trehalose 6-phosphate <=> ALPHA-D-GLUCOSE + 6-O-phosphonato-alpha-D-glucopyranose in the cytosol. Alpha,Alpha-Trehalose-6-Phosphate Phosphoglucohydrolase (EC 3.2.1.122), encoded by elp:P12B_c3817.
- UDP-glucose + 6-O-phosphonato-alpha-D-glucopyranose <=> UDP + Trehalose 6-phosphate in the cytosol. Udpglucose:D-Glucose-6-Phosphate 1-Alpha-D-Glucosyltransferase, Nucleus (EC 2.4.1.15), encoded by mkn:MKAN_11580.
- ATP + FRUCTOSE <=> ADP + H+ + 6-O-phosphonato-beta-D-fructofuranose in the cytosol. Hexokinase (EC 2.7.1.1, 2.7.1.4), encoded by mhad:B586_06190 or micg:GJV80_01630.
- CELB + H2O <=> 2 beta-D-Glucose in the cytosol. Cellobiose Glucohydrolase (EC 3.2.1.21), encoded by mkn:MKAN_28750 or psei:GCE65_08370 or mkn:MKAN_16350 or dlu:A6035_10290 or mfol:DXT68_14260.
- ATP + Glucose-1-phosphate => ADPglucose + PPi in the cytosol. Adenosine Diphosphate Glucose Pyrophosphorylase (EC 2.7.7.27), encoded by mkn:MKAN_06985.
- beta-D-Glucose 1-phosphate <=> beta-D-Glucose 6-phosphate in the cytosol. beta-D-Glucose 1-phosphate 1,6-phosphomutase (EC 5.4.2.6), encoded by age:AA314_08915.
- Amylose + Glucose-1-phosphate <=> Phosphate + Starch in the cytosol. 1,4-alpha-D-Glucan:orthophosphate alpha-D-glucosyltransferase (EC 2.4.1.1), encoded by mkn:MKAN_28780 or mkn:MKAN_00150 or mick:B1A86_00005805 or mkn:MKAN_06245.
- CTP + Glucose-1-phosphate <=> CDP-glucose + PPi in the cytosol. Ctp:Alpha-D-Glucose-1-Phosphate Cytidylyltransferase (EC 2.7.7.33), encoded by mkn:MKAN_27440.
- ATP + Maltose <=> 4-O-alpha-D-glucopyranosyl-1-O-phosphonato-alpha-D-glucopyranose + ADP + H+ in the cytosol. ATP:alpha-maltose 1-phosphotransferase (EC 2.7.1.175), encoded by mkn:MKAN_15870.
- UDPglucuronate <=> UDPgalacturonate in the cytosol. UDP glucuronic epimerase (EC 5.1.3.6), encoded by mkn:MKAN_01160 or deo:CAY53_10930.
- H+ + UDPglucuronate => UDP-xylose + CO2 in the cytosol. Udp-Glucuronate Decarboxylase (EC 4.1.1.35), encoded by mkn:MKAN_27470.